A KEGG organism pathway
Organism: Mycolicibacterium anyangense (Prokaryotes > Bacteria > Actinomycetota > Mycolicibacterium)
Derived from the reference map by orthology, which does not show that the pathway is active here.

[Reaction sequence 1]
1. L-Glutamate => 4-Aminobutanoate. L-Glutamate <=> 4-Aminobutanoate + CO2 (R00261, EC 4.1.1.15). Catalysed by glutamate decarboxylase: MANY_50750.
2. 4-Aminobutanoate <=> Succinate semialdehyde. 4-Aminobutanoate + 2-Oxoglutarate <=> Succinate semialdehyde + L-Glutamate (R01648, EC 2.6.1.19). Catalysed by 4-aminobutyrate aminotransferase: MANY_47760; 4-aminobutyrate aminotransferase / (S)-3-amino-2-methylpropionate transaminase / 5-aminovalerate transaminase: gabT_1 (MANY_01050), gabT_2 (MANY_09090).
3. Succinate semialdehyde => Succinate. Succinate semialdehyde + NAD+ + H2O <=> Succinate + NADH + H+ (R00713, EC 1.2.1.16). Catalysed by succinate-semialdehyde dehydrogenase / glutarate-semialdehyde dehydrogenase: MANY_29360, gabD3 (MANY_40010), MANY_44320. Alternatively: Succinate semialdehyde + NADP+ + H2O <=> Succinate + NADPH + H+ (R00714, EC 1.2.1.16, 1.2.1.79). Catalysed by succinate-semialdehyde dehydrogenase / glutarate-semialdehyde dehydrogenase: MANY_29360, gabD3, MANY_44320.

[Further reactions]
  L-Glutamate <=> Ammonia + 2-Oxoglutarate. L-Glutamate + NAD+ + H2O <=> 2-Oxoglutarate + Ammonia + NADH + H+ (R00243, EC 1.4.1.2). Catalysed by glutamate dehydrogenase: gdh (MANY_21110).
  L-Glutamate <=> Ammonia + 2-Oxoglutarate. L-Glutamate + NADP+ + H2O <=> 2-Oxoglutarate + Ammonia + NADPH + H+ (R00248, EC 1.4.1.13). Catalysed by glutamate synthase (NADPH) large chain: MANY_11900, MANY_41810; glutamate synthase (NADPH) small chain: MANY_11910, gltD (MANY_41820).
  L-Glutamine + 2-Oxoglutarate => L-Glutamate. 2 L-Glutamate + NADP+ <=> L-Glutamine + 2-Oxoglutarate + NADPH + H+ (R00114, EC 1.4.1.13). Catalysed by glutamate synthase (NADPH) large chain: MANY_11900, MANY_41810; glutamate synthase (NADPH) small chain: MANY_11910, gltD.
  L-Glutamate => L-Glutamine. ATP + L-Glutamate + Ammonia <=> ADP + Orthophosphate + L-Glutamine (R00253, EC 6.3.1.2). Catalysed by glutamine synthetase: MANY_00970, MANY_05670, glnA4 (MANY_14550), glnA3_1 (MANY_14670), glnA_1 (MANY_18550), glnA_2 (MANY_18660), MANY_20160, glnN (MANY_20770), glnT (MANY_35040), glnA3_2 (MANY_47780).
  L-Glutamine => Ammonia + L-Glutamate. L-Glutamine + H2O <=> L-Glutamate + Ammonia (R00256, EC 3.5.1.2, 6.3.5.5). Catalysed by glutaminase: MANY_22690; carbamoyl-phosphate synthase large subunit: carB (MANY_10020); carbamoyl-phosphate synthase small subunit: carA (MANY_10010); phosphoribosylformylglycinamidine synthase subunit PurQ / glutaminase: purQ (MANY_31420).
  L-Glutamine => Carbamoyl phosphate. 2 ATP + L-Glutamine + HCO3- + H2O <=> 2 ADP + Orthophosphate + L-Glutamate + Carbamoyl phosphate (R00575, EC 6.3.5.5). Catalysed by carbamoyl-phosphate synthase large subunit: carB; carbamoyl-phosphate synthase small subunit: carA.
  L-Glutamine => D-Glucosamine 6-phosphate. L-Glutamine + D-Fructose 6-phosphate <=> L-Glutamate + D-Glucosamine 6-phosphate (R00768, EC 2.6.1.16). Catalysed by glutamine---fructose-6-phosphate transaminase (isomerizing): glmS (MANY_50730).
  L-Glutamine => 5-Phosphoribosylamine. 5-Phosphoribosylamine + Diphosphate + L-Glutamate <=> L-Glutamine + 5-Phospho-alpha-D-ribose 1-diphosphate + H2O (R01072, EC 2.4.2.14). Catalysed by amidophosphoribosyltransferase: purF (MANY_31320).
  (S)-1-Pyrroline-5-carboxylate <=> L-Glutamate. (S)-1-Pyrroline-5-carboxylate + NAD+ + 2 H2O <=> L-Glutamate + NADH + H+ (R00707, EC 1.2.1.88). Catalysed by 1-pyrroline-5-carboxylate dehydrogenase: pruA (MANY_25550).
  (S)-1-Pyrroline-5-carboxylate <=> L-Glutamate. (S)-1-Pyrroline-5-carboxylate + NADP+ + 2 H2O <=> L-Glutamate + NADPH + H+ (R00708, EC 1.2.1.88). Catalysed by 1-pyrroline-5-carboxylate dehydrogenase: pruA.
  L-Alanine <=> Pyruvate. L-Alanine + 2-Oxoglutarate <=> Pyruvate + L-Glutamate (R00258, EC 2.6.1.2). Catalysed by alanine-synthesizing transaminase: MANY_45010, MANY_54090.
  Pyruvate => L-Alanine. L-Alanine + NAD+ + H2O <=> Pyruvate + Ammonia + NADH + H+ (R00396, EC 1.4.1.1). Catalysed by alanine dehydrogenase: ald (MANY_06420).
  L-Aspartate => Oxaloacetate. L-Aspartate + H2O + Oxygen <=> Oxaloacetate + Ammonia + Hydrogen peroxide (R00357, EC 1.4.3.16). Catalysed by L-aspartate oxidase: nadB (MANY_11560).
  L-Asparagine => L-Aspartate. L-Asparagine + H2O <=> L-Aspartate + Ammonia (R00485, EC 3.5.1.1). Catalysed by L-asparaginase: ansA (MANY_11180).
  L-Aspartate <=> L-Asparagine. ATP + L-Aspartate + L-Glutamine + H2O <=> AMP + Diphosphate + L-Asparagine + L-Glutamate (R00578, EC 6.3.5.4). Catalysed by asparagine synthase (glutamine-hydrolysing): asnB_1 (MANY_05590), asnB_2 (MANY_18330).
  L-Aspartate => N6-(1,2-Dicarboxyethyl)-AMP. GTP + IMP + L-Aspartate <=> GDP + Orthophosphate + N6-(1,2-Dicarboxyethyl)-AMP (R01135, EC 6.3.4.4). Catalysed by adenylosuccinate synthase: purA (MANY_45800).
  N6-(1,2-Dicarboxyethyl)-AMP => Fumarate. N6-(1,2-Dicarboxyethyl)-AMP <=> Fumarate + AMP (R01083, EC 4.3.2.2). Catalysed by adenylosuccinate lyase: purB (MANY_31570).
  L-Aspartate => N-Carbamoyl-L-aspartate. Carbamoyl phosphate + L-Aspartate <=> Orthophosphate + N-Carbamoyl-L-aspartate (R01397, EC 2.1.3.2). Catalysed by aspartate carbamoyltransferase catalytic subunit: pyrB (MANY_09980).
  L-Aspartate => N-(L-Arginino)succinate. ATP + L-Citrulline + L-Aspartate <=> AMP + Diphosphate + N-(L-Arginino)succinate (R01954, EC 6.3.4.5). Catalysed by argininosuccinate synthase: argG (MANY_16450).
  N-(L-Arginino)succinate => Fumarate. N-(L-Arginino)succinate <=> Fumarate + L-Arginine (R01086, EC 4.3.2.1). Catalysed by argininosuccinate lyase: argH (MANY_16440).

The pathway described above: Alanine, aspartate and glutamate metabolism - Mycolicibacterium anyangense
KEGG pathway many00250
Class: Metabolism > Amino acid metabolism

[Modules complete in this genome]
  GABA (gamma-Aminobutyrate) shunt (M00027)
